One subsystem of EMBL GEMs Methylobacter luteus IMV B 3098, a genome-scale metabolic model of Methylobacter luteus IMV B 3098: 7 reactions and 4 genes.
The model file names no subsystems; reactions are grouped by the subsystem or pathway that their identifiers have in BiGG, VMH, KEGG or MetaCyc, so a group may be only a fragment of its pathway.

1. 4 Hydroxyphenylpyruvateoxygen oxidoreductase, EC 1.13.11.27
   3-(4-Hydroxyphenyl)pyruvate + O2 → CO2 + Homogentisate  (cytosol)
   Genes: WP_027157009.1

2. Homogentisateoxygen 1 2 oxidoreductase  decyclizing, EC 1.13.11.5
   O2 + Homogentisate → H+ + 4 Maleylacetoacetate  (cytosol)
   Genes: WP_027157008.1

3. Maleylacetoacetate isomerase, EC 5.2.1.2
   4 Maleylacetoacetate → 4 Fumarylacetoacetate  (cytosol)
   Genes: WP_027157006.1

4. Fumarylacetoacetase, EC 3.7.1.2
   H2O + 4 Fumarylacetoacetate → Acetoacetate + Fumarate + H+  (cytosol)

5. 4 carboxy 2 hydroxymuconate 6 semialdehyde dehydrogenase, EC 1.2.1.60
   H2O + NAD+ + 2-Hydroxy-5-carboxymethylmuconate-Semialdehyde → 2 H+ + NADH + 5-Carboxymethyl-2-hydroxymuconate  (cytosol)

6. 5 carboxymethyl 2 hydroxymuconate delta isomerase, EC 5.3.3.10
   5-Carboxymethyl-2-hydroxymuconate → 5-Carboxy-2-oxohept-3-enedioate  (cytosol)

7. 2-hydroxyhepta-2,4-diene-1,7-dioate isomerase
   2-Hydroxyhepta-2-4-dienedioate ⇌ 2-Oxohept-3-ene-1,7-dioate  (cytosol)
   Genes: WP_027158643.1

Subsystem: Tyrosine metabolism